N-acetylneuraminate degradation in Agromyces ramosus

Class: Amino-sugar metabolism. Proteins placed by automatic annotation (unreviewed entries).

Sub-pathway: D-fructose 6-phosphate from N-acetylneuraminate
Step 5 of 5: glucosamine-6-phosphate deaminase (EC 3.5.99.6). Genes: nagB (EV187_2537, A0A4Q7MA52)
  alpha-D-glucosamine 6-phosphate + H2O = beta-D-fructose 6-phosphate + NH4(+) [RHEA:12172]
